A KEGG organism pathway
Organism: Drepanopeziza brunnea (Eukaryotes > Fungi > Ascomycetes > Leotiomycetes)
The steps and any description are KEGG's general ones. This genome's genes are matched to them by orthology.

[Interactions and regulation (reference wiring, genes placed by orthology)]
MBM_00404 [DRS2] binds MBM_00037 [TMEM30].
MBM_00404 [DRS2] changes state to Phosphatidylserine.
MBM_04752 [RAB5B] binds MBM_00223 [VPS3] group (MBM_00223 [VPS3], MBM_03452 [VPS8], MBM_09605 [VPS11], MBM_02814 [VPS16], MBM_07087 [VPS18], MBM_02432 [VPS33A]).
MBM_09581 [DUSP2S] inhibits MBM_03013 [ERK].
MBM_03013 [ERK] indirectly induces expression of MBM_04822 [ATP2A].
MBM_09605 [VPS11] group (MBM_09605 [VPS11], MBM_02814 [VPS16], MBM_07087 [VPS18], MBM_02432 [VPS33A], MBM_08973 [VPS39], MBM_04044 [VPS41]) binds MBM_01081 [RAB7A].

[Genes]
MBM_00838: ubiquinol-cytochrome c reductase iron-sulfur subunit [K00411; EC 7.1.1.8]
MBM_07633: triacylglycerol lipase [K01052; EC 3.1.1.13]
MBM_09470: arginase [K01476; EC 3.5.3.1]
MBM_07792: ornithine decarboxylase [K01581; EC 4.1.1.17]
MBM_03013: MAP kinase [K04371; EC 2.7.11.24]
MBM_06296: putative Ras-related C3 botulinum toxin substrate 1 [K04392]
MBM_02950: mitogen-activated protein kinase sty1 [K04441; EC 2.7.11.24]
MBM_09581: dual specificity phosphatase [K04459; EC 3.1.3.16, 3.1.3.48]
MBM_05749: putative sphingoid long chain base kinase [K04718; EC 2.7.1.91]
MBM_04822: calcium-transporting ATPase sarcoplasmic/endoplasmic reticulum type [K05853; EC 7.2.2.10]
MBM_04752: Rab5-like protein ypt5 [K07888]
MBM_01081: ras-related protein-like protein [K07897; EC 3.6.5.2]
MBM_00145: engulfment and cell motility protein 1 [K12366]
MBM_00404: phospholipid-translocating P-type ATPase [K14802; EC 7.6.2.1]
MBM_00223: hypothetical protein [K20177]
MBM_03452: vacuolar assembly/sorting protein VPS8 [K20178]
MBM_09605: vacuolar membrane protein [K20179]
MBM_02814: vacuolar protein sorting [K20180]
MBM_07087: Pep3/Vps18/deep orange family protein [K20181]
MBM_02432: Sec1 family protein [K20182]
MBM_08973: vacuolar sorting protein 39 domain 1 [K20183]
MBM_04044: WD domain-containing protein [K20184]
MBM_00037: cell cycle control protein 50 [K26935]

The pathway described above: Efferocytosis - Drepanopeziza brunnea
KEGG pathway mbe04148
Class: Cellular Processes > Transport and catabolism
